Carbohydrate-active enzymes of one genome, by CAZy family (locus or protein name [GenBank protein]).
Glycoside Hydrolases (GH) in 82 proteins; GlycosylTransferases (GT) in 51 proteins; Polysaccharide Lyases (PL) in 2 proteins; Carbohydrate Esterases (CE) in 5 proteins; Carbohydrate-Binding Modules (CBM) in 17 proteins

GH1
  IT072_04115 [UAJ80241.1]
  IT072_19385 [UAJ79327.1]
  IT072_05085 [UAJ80411.1]
  IT072_01350 [UAJ79766.1]
GH2
  IT072_10760 [UAJ81531.1]
  IT072_11960 [UAJ77999.1]
  IT072_20430 [UAJ79513.1]
  IT072_17660 [UAJ79016.1]
GH3
  IT072_10035 [UAJ81279.1]
  IT072_19165 [UAJ79291.1]
  IT072_15620 (NagZ) [UAJ78653.1]
  β-glucosidase (Bgl1973; IT072_19730) [UAJ79388.1]
  IT072_03355 (fragment) [UAJ80103.1]
  IT072_18920 [UAJ79247.1]
  IT072_18670 [UAJ79201.1]
  IT072_01125 [UAJ79733.1]
  IT072_04900 [UAJ80378.1]
GH4
  IT072_17730 (MelA) [UAJ79030.1]
  IT072_07310 [UAJ80809.1]
GH5
  IT072_13155 [UAJ78215.1]
GH9
  IT072_04740 [UAJ80349.1]
GH13
  IT072_09340 [UAJ81501.1]
  IT072_10015 [UAJ81515.1]
  IT072_11175 (TreS) [UAJ77861.1]
  IT072_01660 [UAJ79812.1]
  IT072_02775 [UAJ80019.1]
  IT072_02195 (TreY) [UAJ79912.1]
  IT072_03545 [UAJ80135.1]
GH15
  IT072_01625 [UAJ79806.1]
  IT072_08480 [UAJ81010.1]
GH16
  IT072_13625 [UAJ78298.1]
  IT072_02300 [UAJ79928.1]
  IT072_03995 [UAJ80219.1]
GH20
  IT072_15555 [UAJ78642.1]
  IT072_01145 [UAJ79734.1]
  IT072_17030 [UAJ78900.1]
GH25
  IT072_05930 [UAJ80561.1]
GH26
  IT072_18505 [UAJ79169.1]
GH27
  IT072_01925 [UAJ79861.1]
GH29
  IT072_00270 [UAJ79586.1]
  IT072_00275 [UAJ79587.1]
GH30+CBM13
  IT072_15275 [UAJ78592.1]
GH31
  IT072_04985 (YicI) [UAJ80395.1]
GH32
  IT072_01710 [UAJ79820.1]
  IT072_01685 [UAJ79816.1]
GH35
  IT072_01550 [UAJ81376.1]
  IT072_15165 [UAJ78573.1]
GH36
  IT072_20410 [UAJ79509.1]
  IT072_01930 [UAJ79862.1]
GH38
  IT072_19625 [UAJ79368.1]
GH42
  IT072_01490 [UAJ79791.1]
  IT072_19890 [UAJ79418.1]
GH51
  IT072_14640 [UAJ81600.1]
  IT072_05090 [UAJ80412.1]
GH63
  IT072_03960 [UAJ80213.1]
  IT072_19805 [UAJ79403.1]
GH66
  IT072_01655 [UAJ81377.1]
GH66+CBM35+CBM35
  IT072_01630 [UAJ79807.1]
GH78
  IT072_01225 [UAJ79747.1]
  IT072_01220 [UAJ79746.1]
  IT072_20440 [UAJ79515.1]
GH93+CBM13
  IT072_17685 [UAJ79021.1]
GH95
  IT072_01945 [UAJ79865.1]
GH101+CBM32
  IT072_01525 [UAJ81372.1]
GH114
  IT072_12775 [UAJ78148.1]
GH127
  IT072_03955 [UAJ80212.1]
GH130
  IT072_18965 [UAJ81668.1]
GH154
  IT072_17165 [UAJ78925.1]
GH171
  IT072_16990 [UAJ78892.1]
GH176
  IT072_18035 [UAJ79084.1]
GH184
  IT072_03455 [UAJ80120.1]
GHnc
  IT072_20805 [UAJ81705.1]
  IT072_20455 [UAJ79518.1]
GT1
  IT072_04000 [UAJ80220.1]
GT2
  IT072_07915 [UAJ81471.1]
  IT072_19190 [UAJ81698.1]
  IT072_08255 [UAJ80977.1]
  IT072_17435 [UAJ78975.1]
  IT072_18255 [UAJ79123.1]
  IT072_00850 [UAJ79685.1]
  IT072_17450 [UAJ78978.1]
  IT072_18510 [UAJ79170.1]
  IT072_05980 [UAJ80570.1]
  IT072_05890 [UAJ80554.1]
  IT072_05940 [UAJ80563.1]
  IT072_04710 [UAJ80344.1]
  IT072_02965 [UAJ80051.1]
  IT072_17480 [UAJ78984.1]
  IT072_05985 [UAJ80571.1]
  IT072_04400 [UAJ80293.1]
  IT072_05990 [UAJ80572.1]
  IT072_05950 [UAJ80565.1]
  IT072_06535 [UAJ80668.1]
  IT072_17410 [UAJ78970.1]
GT2+GT4
  IT072_05915 [UAJ80558.1]
GT2+GTnc
  IT072_05925 [UAJ80560.1]
GT4
  IT072_10580 [UAJ81529.1]
  IT072_11165 [UAJ77859.1]
  IT072_11200 (GlgA) [UAJ77866.1]
  IT072_17395 [UAJ78967.1]
  IT072_05845 [UAJ80545.1]
  IT072_05680 [UAJ80516.1]
  IT072_05965 [UAJ80567.1]
  IT072_17380 [UAJ78964.1]
  IT072_05970 [UAJ80568.1]
  IT072_14170 [UAJ78401.1]
GT20
  IT072_08530 (OtsA) [UAJ81483.1]
GT28
  IT072_12425 [UAJ78085.1]
GT35
  IT072_09345 (GlgP) [UAJ81161.1]
GT39
  IT072_14295 [UAJ78425.1]
GT51
  IT072_07120 [UAJ81456.1]
  IT072_05225 [UAJ80435.1]
  IT072_02810 [UAJ80024.1]
GT83
  IT072_17335 [UAJ78956.1]
GT84
  IT072_04415 [UAJ80296.1]
GT119
  IT072_12430 (FtsW) [UAJ78086.1]
  IT072_13490 (FtsW) [UAJ78274.1]
  IT072_00130 [UAJ79562.1]
GTnc
  IT072_08265 [UAJ80979.1]
  IT072_06025 [UAJ80579.1]
  IT072_05905 [UAJ80557.1]
  IT072_17430 [UAJ78974.1]
PL8+CBM32+CBM32+CBM32
  IT072_18960 [UAJ79255.1]
PL33
  IT072_17155 [UAJ78923.1]
CE7
  IT072_04925 [UAJ80383.1]
  IT072_01915 [UAJ79859.1]
CE9
  IT072_15605 (NagA) [UAJ78650.1]
  IT072_15570 (NagA) [UAJ78643.1]
CE14
  IT072_16655 [UAJ78837.1]
CBM5+GH18+CBM5+CBM5
  IT072_06540 [UAJ80669.1]
CBM22+GH10+CBMnc+CBM9
  IT072_14635 [UAJ78484.1]
CBM32+CBM32+CBM32
  IT072_18955 [UAJ79254.1]
CBM48+GH13
  IT072_09335 (GlgB) [UAJ81160.1]
  IT072_09385 (GlgX) [UAJ81168.1]
  IT072_02190 (TreZ) [UAJ79911.1]
  IT072_02185 (GlgX) [UAJ79910.1]
CBM50+CBM50+GH184
  IT072_12490 [UAJ78097.1]
CBM67+GH78
  IT072_20320 [UAJ79492.1]
CBMnc+GH39
  IT072_03990 [UAJ80218.1]

Together, these records describe Leifsonia sp. ZF2019.